heme b biosynthesis I (aerobic)

Organism: Sphagnum fallax
Source: SfallaxCyc enzyme list, placed on PMN pathways by enzyme name (computationally predicted pathway/genome database)

Reactions in order:
1. uroporphyrinogen-III + 4 H+ => coproporphyrinogen III + 4 CO2 (EC 4.1.1.37; UROGENDECARBOX-RXN)
   enzyme: uroporphyrinogen decarboxylase, encoded by Sphfalx05G105100, Sphfalx15G103300, Sphfalx08G137000, Sphfalx19G045700
2. coproporphyrinogen III + dioxygen + 2 H+ => protoporphyrinogen IX + 2 CO2 + 2 H2O (EC 1.3.3.3; RXN0-1461)
   enzyme: coproporphyrinogen III oxidase, encoded by Sphfalx15G068700, Sphfalx01G195600, Sphfalx02G127200
3. protoporphyrinogen IX + 3 dioxygen => protoporphyrin IX + 3 hydrogen peroxide (EC 1.3.3.4; PROTOPORGENOXI-RXN)
   enzyme: protoporphyrinogen oxidase, encoded by Sphfalx15G004000, Sphfalx04G127300
4. protoporphyrin IX + Fe2+ => protoheme + 2 H+ (EC 4.98.1.1; PROTOHEMEFERROCHELAT-RXN; location: periplasm (sensu Gram-negative Bacteria), cytosol)
   enzyme: ferrochelatase, encoded by Sphfalx04G036300

Genes (10): Sphfalx05G105100, Sphfalx15G103300, Sphfalx08G137000, Sphfalx19G045700, Sphfalx15G068700, Sphfalx01G195600, Sphfalx02G127200, Sphfalx15G004000, Sphfalx04G127300, Sphfalx04G036300

Identifier: HEME-BIOSYNTHESIS-II
Pathway class: Heme b Biosynthesis
Part of: superpathay of heme b biosynthesis from glutamate
Linked pathways: heme b -> protoheme + (2E,6E)-farnesyl diphosphate + H2O => ferroheme o + diphosphate; uroporphyrinogen-III -> tetrapyrrole biosynthesis I (from glutamate)
Evidence in the reference record: experimental

Summary (from the reference record of this pathway):
General background: Heme (protoheme, heme b) is an iron-containing prosthetic group found in many essential proteins including cytochromes and heme-containing globins. It is a porphyrin member of the cyclic tetrapyrroles. It is biosynthesized as protoheme, but different derivatives of protoheme can be formed that differ in modifications to the porphyrin ring, including how it is bound to the protein, such as for instance in heme o or heme d. The protoheme biosynthetic pathway shown here for plants is generally found in archae and some bacteria (including ECOLI) [PMID 13680202] [PMID 12177321] [PMID 16093570]. In all these organisms the tetrapyrrole biosynthesis pathway starts with glutamate (see tetrapyrrole biosynthesis I (from glutamate)). Plants biosynthesize heme and compounds derived from heme via glutamate for various biological functions such as photosynthetic and respiratory cytochromes (energy transduction), oxidases (catalase, peroxidase) employed for scavenging reactive oxygen species (ROS), hemoglobin including leghemoglobin (oxygen homeostasis) and cytochrome P450 for the production of specialized (secondary) metabolites [PMID 17416636]. There is a similar pathway for the biosynthesis of heme in E.coli and several other species of bacteria. However, it includes an enzyme, anaerobic coproporphyrinogen III oxidase (EC 1.3.99.22), that can catalyze the transition from coproporphyrinogen III to protoporphyrinogen IX without the need for molecular oxygen. This enzyme is found in many bacteria, but does not appear to be present in archaea or eukarya (the only reference for the enzyme in a eukaryote is in the organism Tetrahymena thermophila, but this finding is based on sequence analysis alone, and has not been verified biochemically) [PMID 12114526]. About the pathway: There are several branchpoints along the way from glutamate to heme that give rise to various other essential, structural related compounds of heme. One branch point at uroporphyrinogen-III leads to biosynthesis of siroheme (see siroheme biosynthesis), a heme-like prosthetic group that is found in only two but indispensable plant enzymes, sulfite and nitrite reductases [PMID 9006913]. A second branch point at protoporphyrin IX leads to biosynthesis of chlorophyll in plants (see 3,8-divinyl-chlorophyllide a biosynthesis I (aerobic, light-dependent)) and bacteriochlorophyll in photosynthetic bacteria. Two enzymes at that branchpoint, i.e. ferrochelatase [PMID 17416636] and Mg-chelatase decide whether protoporphyrin IX is channeled towards Mg-containing chlorophyllides or Fe-containing hemes. The two ferrochelatases (FC1 and FC2) found in Arabidopsis thaliana have been identified and characterized. The difference in expression pattern and localization between the two ferrochelatases has been interpreted as a division of the corresponding function. FC1 has been shown to be co-expressed with the entry enzyme of the tetrapyrrole biosynthesis I (from glutamate), i.e. glutamyl-tRNA reductase (HEMA2) and is involved under normal conditions in heme biosynthesis in non-photosynthetic tissues. However, under oxidative stress, FC1 together with HEMA2 is induced in photosynthetic tissues and contributes to heme supply for defensive hemoproteins such as cytochrome P450's. The other cooperative pair, i.e. FC2 and HEMA1 is involved under normal conditions in heme biosynthesis in photosynthetic tissues [PMID 17416636]. Two more enzymes involved in the heme biosynthesis have been characterized in Arabidopsis thaliana so far. Coproporphyrinogen III oxidase, which forms protoporphyrinogen IX by oxidative decarboxylation and protoporphyrinogen oxidase generating protoporphyrin IX the aforementioned branchpoint compound of the pathway [PMID 8982084].
